Cell cycle organisation > germline development > male germ cell division > regulatory factor (DAZ)
Daucus carota, MapMan bin assignment (PLAZA 5.0)

Identifier: 13.7.1.2
Parent bin: Cell cycle organisation > germline development > male germ cell division

Genes assigned to this bin (2):
- DCAR_006286
- DCAR_015662
